Organism: Eudromia elegans. Proteins placed by automatic annotation (unreviewed entries).

Member: 3-hydroxyisobutyryl-CoA hydrolase (EC 3.1.2.4). Genes: Hibch (EUDELE_R08032, A0A7K7VKY8)
  3-hydroxy-2-methylpropanoyl-CoA + H2O = 3-hydroxy-2-methylpropanoate + CoA + H(+) [RHEA:20888]

Pathway: L-valine degradation (amino-acid degradation) in Eudromia elegans.
